Protein biosynthesis > translation initiation
Digitaria exilis, MapMan bin assignment (PLAZA 5.0)

Identifier: 17.4
Parent bin: Protein biosynthesis
Child terms with annotated genes: Protein biosynthesis > translation initiation > Pre-Initiation Complex (PIC) module (79); Protein biosynthesis > translation initiation > mRNA loading (22); Protein biosynthesis > translation initiation > eIF2A-eIF5B initiator tRNA carrier complex (6)

Protein biosynthesis > translation initiation > Pre-Initiation Complex (PIC) module (79):
Dexi3A01G0035630, Dexi3B01G0037500, Dexi1A01G0029690, Dexi4A01G0002590, Dexi1A01G0031020, DexiUA01G0023420, Dexi2A01G0009020, Dexi5B01G0029830, Dexi1A01G0001910, Dexi3B01G0007900, Dexi2A01G0021460, Dexi4B01G0013830, Dexi1B01G0030050, Dexi7B01G0016470, Dexi9B01G0035400, Dexi9A01G0024460, Dexi9A01G0015250, Dexi2B01G0020460, Dexi9B01G0027300, Dexi1B01G0028550, Dexi5A01G0008850, Dexi9A01G0036740, Dexi7B01G0011720, Dexi3B01G0030890, Dexi5B01G0009310,
Dexi6B01G0001890, Dexi2B01G0003620, Dexi3B01G0016610, Dexi3A01G0006620, Dexi2A01G0028560, Dexi7B01G0020410, Dexi9B01G0044410, Dexi1B01G0031060, Dexi5B01G0000840, Dexi9B01G0037360, Dexi1B01G0001860, Dexi8A01G0005600, Dexi7A01G0003840, Dexi2A01G0007470, Dexi1A01G0028520, Dexi2B01G0006920, Dexi2B01G0008230, Dexi2A01G0036990, DexiUA01G0001950, Dexi2B01G0027380, Dexi9B01G0010390, Dexi3B01G0031580, Dexi1A01G0032080, Dexi7A01G0010930, Dexi4A01G0013790,
Dexi5A01G0000850, Dexi6B01G0000780, Dexi3B01G0006590, Dexi2A01G0003790, Dexi3A01G0007930, Dexi2A01G0021970, Dexi7B01G0004730, Dexi3A01G0029730, Dexi1B01G0026930, Dexi9A01G0010840, Dexi9A01G0045160, Dexi5A01G0029650, Dexi1B01G0004150, Dexi9B01G0013260, Dexi9A01G0028430, Dexi6A01G0002050, Dexi2B01G0035790, Dexi4B01G0002650, Dexi3A01G0030280, Dexi3A01G0019810, Dexi9B01G0023680, Dexi3B01G0020370, Dexi7A01G0015770, Dexi1A01G0004040, Dexi2B01G0020020,
Dexi2A01G0007510, Dexi9A01G0038420, Dexi2B01G0006880, Dexi8B01G0004820

Protein biosynthesis > translation initiation > mRNA loading (22):
- Dexi1A01G0019250
- Dexi1A01G0020210
- Dexi1B01G0017880
- Dexi1B01G0018900
- Dexi2A01G0013100
- Dexi2A01G0029880
- Dexi2B01G0012230
- Dexi2B01G0028790
- Dexi4A01G0016150
- Dexi4B01G0015940
- Dexi5A01G0040120
- Dexi5B01G0039800
- Dexi7A01G0009980
- Dexi7A01G0011500
- Dexi7A01G0011870
- Dexi7B01G0010880
- Dexi7B01G0012250
- Dexi7B01G0012550
- Dexi9A01G0021090
- Dexi9A01G0040560
- Dexi9B01G0020630
- Dexi9B01G0039660

Protein biosynthesis > translation initiation > eIF2A-eIF5B initiator tRNA carrier complex (6):
- Dexi1A01G0019810
- Dexi3A01G0014690
- Dexi3B01G0032010
- Dexi3A01G0030600
- Dexi3B01G0014890
- Dexi1B01G0018510
